Guanine degradation in Rhodoferax koreensis

Class: Purine metabolism. Proteins placed by automatic annotation (unreviewed entries).

Sub-pathway: xanthine from guanine
Step 1 of 1: guanine deaminase (EC 3.5.4.3). Genes: RD110_17415 (A0A1P8JYD2)
  guanine + H2O + H(+) = xanthine + NH4(+) [RHEA:14665]
